L-methionine biosynthesis via de novo pathway in Thalassorhabdomicrobium marinisediminis

Class: Amino-acid biosynthesis. Proteins placed by automatic annotation (unreviewed entries).

Sub-pathway: L-homoserine from L-aspartate
Step 1 of 3: aspartate kinase (EC 2.7.2.4). Genes: DC363_13145 (A0A2T7FUD0)
  L-aspartate + ATP = 4-phospho-L-aspartate + ADP [RHEA:23776]
Step 2 of 3: aspartate-semialdehyde dehydrogenase (EC 1.2.1.11). Genes: asd (DC363_10245, A0A2T7FVR9)
  L-aspartate 4-semialdehyde + phosphate + NADP(+) = 4-phospho-L-aspartate + NADPH + H(+) [RHEA:24284]

Sub-pathway: O-acetyl-L-homoserine from L-homoserine
Step 1 of 1: homoserine O-acetyltransferase (EC 2.3.1.31). Genes: metAA (DC363_11575, A0A2T7FUX4)
  L-homoserine + acetyl-CoA = O-acetyl-L-homoserine + CoA [RHEA:13701]

Not placed at a step:
Other members. Genes: DC363_08560 (A0A2T7FWR9)
